Metabolic network bigg_iAM_Pf480 of Plasmodium falciparum (isolate 3D7): one group of reactions.

- Ribonucleoside-diphosphate reductase (ADP) (RNDR1): ADP + Thioredoxin => [thioredoxin]-disulfide + dADP + H2O [cytoplasm]. Genes: PF3D7_1015800 and PF3D7_1437200 and RNR and TRX1
- Ribonucleoside-diphosphate reductase (GDP) (RNDR2): GDP + Thioredoxin => [thioredoxin]-disulfide + dGDP + H2O [cytoplasm]. Genes: PF3D7_1015800 and PF3D7_1437200 and RNR and TRX1
- Ribonucleoside-diphosphate reductase (CDP) (RNDR3): CDP + Thioredoxin => [thioredoxin]-disulfide + dCDP + H2O [cytoplasm]. Genes: PF3D7_1015800 and PF3D7_1437200 and RNR and TRX1
- Ribonucleoside-diphosphate reductase (UDP) (RNDR4): UDP + Thioredoxin => [thioredoxin]-disulfide + dUDP + H2O [cytoplasm]. Genes: PF3D7_1015800 and PF3D7_1437200 and RNR and TRX1
- Isopentenyl-diphosphate synthase (IDS1): 1-hydroxy-2-methyl-2-(E)-butenyl 4-diphosphate + NADPH => NADP(+) + isopentenyl diphosphate + H2O [chloroplast]. Genes: LytB
- Dimethylallyl-diphosphate synthase (IDS2): 1-hydroxy-2-methyl-2-(E)-butenyl 4-diphosphate + NADPH => dimethylallyl diphosphate + NADP(+) + H2O [chloroplast]. Genes: LytB

Group: Oxidoreductases: acting on CH or CH2 groups (EC 1.17)
